A KEGG organism pathway
Organism: Streptococcus pseudopneumoniae (Prokaryotes > Bacteria > Bacilli > Streptococcus)
The steps and any description are KEGG's general ones. This genome's genes are matched to them by orthology.

## Genes
SPPN_10625: 5-formyltetrahydrofolate cyclo-ligase family protein [K01934; EC 6.3.3.2]
SPPN_07715: dihydrofolate reductase [K00287; EC 1.5.1.3]
glyA (SPPN_05130): serine hydroxymethyltransferase [K00600; EC 2.1.2.1]
thyA (SPPN_03495): thymidylate synthase [K00560; EC 2.1.1.45]

This pathway is Folate transport and metabolism - Streptococcus pseudopneumoniae.
KEGG pathway std04981
Class: Organismal Systems > Digestive system
